Pyrimidine biosynthesis in Candidate division TM6 bacterium GW2011 GWF2 28 16

Genome GCA_001029715.1 (Other_Bacteria); 4 of 10 orthologous groups present.

- Adk, Adenylate kinase (COG0563; EC 2.7.4.3): US01_C0001G0226 (AKM81185.1, 186 aa)
- PyrH, Uridylate kinase (COG0528; EC 2.7.4.22): US01_C0001G0728 (AKM81655.1, 245 aa)
- Ndk, Nucleoside diphosphate kinase (COG0105; EC 2.7.4.6): US01_C0001G0896 (AKM81813.1, 156 aa)
- PyrG, CTP synthase (UTP-ammonia lyase) (COG0504; EC 6.3.4.2): US01_C0001G0617 (AKM81560.1, 572 aa)
Not found in this genome: PyrB (COG0540), PyrC (COG0418), AllB (COG0044), PyrD (COG0167), PyrE (COG0461), PyrF (COG0284)
